Protein lipoylation via endogenous pathway in Xanthomonas theicola

Class: Protein modification. Proteins placed by automatic annotation (unreviewed entries).

Sub-pathway: protein N(6)-(lipoyl)lysine from octanoyl-[acyl-carrier-protein]
Step 1 of 2: lipoyl(octanoyl) transferase (EC 2.3.1.181). Genes: lipB (XthCFBP4691_04555, A0A2S6ZJ87)
  octanoyl-[ACP] + L-lysyl-[protein] = N(6)-octanoyl-L-lysyl-[protein] + holo-[ACP] + H(+) [RHEA:17665]
Step 2 of 2: lipoyl synthase (EC 2.8.1.8). Genes: lipA (XthCFBP4691_04550, A0A2S6ZJ34)
  [[Fe-S] cluster scaffold protein carrying a second [4Fe-4S](2+) cluster] + N(6)-octanoyl-L-lysyl-[protein] + 2 oxidized [2Fe-2S]-[ferredoxin] + 2 S-adenosyl-L-methionine + 4 H(+) = [[Fe-S] cluster scaffold protein] + N(6)-[(R)-dihydrolipoyl]-L-lysyl-[protein] + 4 Fe(3+) + 2 hydrogen sulfide + 2 5'-deoxyadenosine + 2 L-methionine + 2 reduced [2Fe-2S]-[ferredoxin] [RHEA:16585]
